Organism: Providencia burhodogranariea DSM 19968. Proteins placed by automatic annotation (unreviewed entries).

Sub-pathway: sn-glycerol 3-phosphate from glycerol
Step 1 of 1: glycerol kinase (EC 2.7.1.30). Genes: glpK (OOA_17929, K8W0Y3)
  glycerol + ATP = sn-glycerol 3-phosphate + ADP + H(+) [RHEA:21644]

Sub-pathway: glycerone phosphate from sn-glycerol 3-phosphate (anaerobic route)
Step 1 of 1: glycerol-3-phosphate dehydrogenase (EC 1.1.5.3). Genes: glpA (OOA_12805, K8WJZ5), glpB (OOA_12810, K8WS86)
  a quinone + sn-glycerol 3-phosphate = dihydroxyacetone phosphate + a quinol [RHEA:18977]

Pathway: glycerol degradation via glycerol kinase pathway (polyol metabolism) in Providencia burhodogranariea DSM 19968.
